Pentose phosphate pathway - Staphylococcus taiwanensis
KEGG pathway stas00030
Organism: Staphylococcus taiwanensis (Prokaryotes > Bacteria > Bacilli > Staphylococcus)
Genes are placed on KEGG's reference pathway by orthology. The organism may not use every step.
Class: Metabolism > Carbohydrate metabolism

## Pentose phosphate pathway (Pentose phosphate cycle) (module M00004, complete in this genome)
1) beta-D-Glucose 6-phosphate => D-Glucono-1,5-lactone 6-phosphate. beta-D-Glucose 6-phosphate + NADP+ <=> D-Glucono-1,5-lactone 6-phosphate + NADPH + H+ (R02736, EC 1.1.1.363, 1.1.1.49). Catalysed by glucose-6-phosphate 1-dehydrogenase: HYI43_06565. Alternatively: beta-D-Glucose 6-phosphate + NAD+ <=> D-Glucono-1,5-lactone 6-phosphate + NADH + H+ (R10907, EC 1.1.1.363). Catalysed by glucose-6-phosphate 1-dehydrogenase: HYI43_06565.
2) D-Glucono-1,5-lactone 6-phosphate => 6-Phospho-D-gluconate. D-Glucono-1,5-lactone 6-phosphate + H2O <=> 6-Phospho-D-gluconate (R02035, EC 3.1.1.31). Catalysed by 6-phosphogluconolactonase: HYI43_04860.
3) 6-Phospho-D-gluconate => D-Ribulose 5-phosphate. 6-Phospho-D-gluconate + NADP+ <=> D-Ribulose 5-phosphate + CO2 + NADPH + H+ (R01528, EC 1.1.1.44). Catalysed by 6-phosphogluconate dehydrogenase: gndA (HYI43_06545). Alternatively: 6-Phospho-D-gluconate + NAD+ <=> D-Ribulose 5-phosphate + CO2 + NADH + H+ (R10221, EC 1.1.1.343). Catalysed by 6-phosphogluconate dehydrogenase: gndA.
4) D-Ribulose 5-phosphate <=> D-Xylulose 5-phosphate (R01529, EC 5.1.3.1). Catalysed by ribulose-phosphate 3-epimerase: rpe (HYI43_07865).
5) From the product of step 3: D-Ribulose 5-phosphate <=> D-Ribose 5-phosphate. D-Ribose 5-phosphate <=> D-Ribulose 5-phosphate (R01056, EC 5.3.1.6). Catalysed by ribose 5-phosphate isomerase A: HYI43_03405.
6) D-Ribose 5-phosphate + D-Xylulose 5-phosphate <=> Sedoheptulose 7-phosphate + D-Glyceraldehyde 3-phosphate. Sedoheptulose 7-phosphate + D-Glyceraldehyde 3-phosphate <=> D-Ribose 5-phosphate + D-Xylulose 5-phosphate (R01641, EC 2.2.1.1). Catalysed by transketolase: tkt (HYI43_07275).
7) Sedoheptulose 7-phosphate + D-Glyceraldehyde 3-phosphate <=> D-Erythrose 4-phosphate + D-Fructose 6-phosphate (R08575, EC 2.2.1.2). Catalysed by transaldolase: HYI43_05285.
8) D-Erythrose 4-phosphate + D-Xylulose 5-phosphate <=> D-Fructose 6-phosphate + D-Glyceraldehyde 3-phosphate. D-Fructose 6-phosphate + D-Glyceraldehyde 3-phosphate <=> D-Erythrose 4-phosphate + D-Xylulose 5-phosphate (R01067, EC 2.2.1.1). Catalysed by transketolase: tkt.
9) D-Fructose 6-phosphate <=> alpha-D-Glucose 6-phosphate. alpha-D-Glucose 6-phosphate <=> D-Fructose 6-phosphate (R13199, EC 5.3.1.9). Catalysed by glucose-6-phosphate isomerase: HYI43_09305.
10) alpha-D-Glucose 6-phosphate <=> beta-D-Glucose 6-phosphate (R02739, EC 5.3.1.9). Catalysed by glucose-6-phosphate isomerase: HYI43_09305.

## Formaldehyde assimilation, ribulose monophosphate pathway (module M00345, complete in this genome)
1) D-Ribulose 5-phosphate + Formaldehyde <=> D-arabino-Hex-3-ulose 6-phosphate (R05338, EC 4.1.2.43). Catalysed by 3-hexulose-6-phosphate synthase: hxlA (HYI43_10895).
2) D-arabino-Hex-3-ulose 6-phosphate <=> D-Fructose 6-phosphate (R05339, EC 5.3.1.27). Catalysed by 6-phospho-3-hexuloisomerase: hxlB (HYI43_10890).
3) D-Fructose 6-phosphate => D-Fructose 1,6-bisphosphate. ATP + D-Fructose 6-phosphate <=> ADP + D-Fructose 1,6-bisphosphate (R00756, EC 2.7.1.11). Catalysed by 6-phosphofructokinase 1: pfkA (HYI43_05680).
4) D-Fructose 1,6-bisphosphate <=> D-Glyceraldehyde 3-phosphate. D-Fructose 1,6-bisphosphate <=> Glycerone phosphate + D-Glyceraldehyde 3-phosphate (R01068, EC 4.1.2.13). Catalysed by fructose-bisphosphate aldolase, class I: HYI43_02075; fructose-bisphosphate aldolase, class II: HYI43_04325.

## Further reactions
  D-Ribose 5-phosphate <=> 5-Phospho-alpha-D-ribose 1-diphosphate. ATP + D-Ribose 5-phosphate <=> AMP + 5-Phospho-alpha-D-ribose 1-diphosphate (R01049, EC 2.7.6.1). Catalysed by ribose-phosphate pyrophosphokinase: HYI43_11485.
  D-Fructose 1,6-bisphosphate => D-Fructose 6-phosphate. D-Fructose 1,6-bisphosphate + H2O <=> D-Fructose 6-phosphate + Orthophosphate (R00762, EC 3.1.3.11). Catalysed by fructose-1,6-bisphosphatase III: HYI43_02605.
  alpha-D-Glucose 6-phosphate <=> beta-D-Fructose 6-phosphate (R02740, EC 5.3.1.9). Catalysed by glucose-6-phosphate isomerase: HYI43_09305.
  D-Gluconic acid => 6-Phospho-D-gluconate. ATP + D-Gluconic acid <=> ADP + 6-Phospho-D-gluconate (R01737, EC 2.7.1.12). Catalysed by gluconokinase: gntK (HYI43_02675).
  D-Ribose <=> D-Ribose 5-phosphate. ATP + D-Ribose <=> ADP + D-Ribose 5-phosphate (R01051, EC 2.7.1.15). Catalysed by ribokinase: rbsK (HYI43_01320).
  alpha-D-Ribose 1-phosphate <=> D-Ribose 5-phosphate (R01057, EC 5.4.2.2, 5.4.2.7). Catalysed by phosphoglucomutase: HYI43_01260; phosphopentomutase: deoB (HYI43_04270).
  beta-D-Glucose <=> D-Glucono-1,5-lactone. beta-D-Glucose + NAD+ <=> D-Glucono-1,5-lactone + NADH + H+ (R01520, EC 1.1.1.47). Catalysed by glucose 1-dehydrogenase: HYI43_03755.
  beta-D-Glucose <=> D-Glucono-1,5-lactone. beta-D-Glucose + NADP+ <=> D-Glucono-1,5-lactone + NADPH + H+ (R01521, EC 1.1.1.47). Catalysed by glucose 1-dehydrogenase: HYI43_03755.
  2-Deoxy-D-ribose 1-phosphate <=> 2-Deoxy-D-ribose 5-phosphate (R02749, EC 5.4.2.7). Catalysed by phosphopentomutase: deoB.
  2-Deoxy-D-ribose 5-phosphate <=> D-Glyceraldehyde 3-phosphate. 2-Deoxy-D-ribose 5-phosphate <=> D-Glyceraldehyde 3-phosphate + Acetaldehyde (R01066, EC 4.1.2.4). Catalysed by deoxyribose-phosphate aldolase: deoC (HYI43_04260).
  Deoxyribose <=> 2-Deoxy-D-ribose 5-phosphate. 2-Deoxy-D-ribose 5-phosphate + ADP <=> Deoxyribose + ATP (R02750, EC 2.7.1.15). Catalysed by ribokinase: rbsK.

## Modules complete in this genome
  Formaldehyde assimilation, ribulose monophosphate pathway (M00345)
  Pentose phosphate pathway (Pentose phosphate cycle) (M00004)
  PRPP biosynthesis, ribose-5P => PRPP (M00005)
  Pentose phosphate pathway, oxidative phase, glucose-6P => ribulose-5P (M00006)
  Pentose phosphate pathway, non-oxidative phase, fructose-6P => ribose-5P (M00007)
  Pentose phosphate pathway, archaea, fructose-6P => ribose-5P (M00580)
